Amino acids and related molecules in Streptococcus halotolerans HTS9
Subsystem of EMBL GEMs Streptococcus halotolerans HTS9, a genome-scale metabolic model of Streptococcus halotolerans HTS9. It holds 9 reactions and 7 genes.
The model file names no subsystems; reactions are grouped by the subsystem or pathway that their identifiers have in BiGG, VMH, KEGG or MetaCyc, so a group may be only a fragment of its pathway.

reaction | equation | compartment | EC | gene rule | PMID
APATi: Tetrahydrodipicolinate acetyltransferase | Acetyl-CoA + H2O + 2,3,4,5-Tetrahydrodipicolinate -> CoA + N Acetyl L 2 amino 6 oxopimelate | cytosol | 2.3.1.-, 2.3.1.89 | WP_062711109.1 | -
APTA1i: Acetyl L L diaminopimelate aminotransferase | L-Glutamate + N Acetyl L 2 amino 6 oxopimelate -> 2-Oxoglutarate + N6 Acetyl LL 2 6 diaminopimelate | cytosol | - | WP_062710714.1 | -
ADPDA: N6 acetyl LL 2 6 diaminoheptanedioate amidohydrolase | H2O + N6 Acetyl LL 2 6 diaminopimelate <-> LL-2,6-Diaminoheptanedioate + Acetate | cytosol | - | WP_062711105.1 | -
IZPN_1: Imidazolonepropionase | H2O + 4-Imidazolone-5-propanoate -> N-Formimidoyl-L-glutamate | cytosol | 3.5.2, 3.5.2.7 | WP_062710531.1 | -
SHSL3: O succinylhomoserine lyase  methanethiol | O-Succinyl-L-homoserine + Methanethiol -> H+ + L-Methionine + Succinate | cytosol | 4.2.99.9 | WP_062709534.1 | -
METSR_R2: L methionine R oxide  H2O2 | Hydrogen peroxide + L-Methionine -> H2O + L methionine R oxide | cytosol | - | WP_062712419.1 | -
METSR_R1: L methionine R oxide reductase  trdrd | Reduced thioredoxin + L methionine R oxide -> H2O + L-Methionine + Oxidized thioredoxin | cytosol | - | WP_062712419.1 | -
METSR_S2: L methionine S oxide reductase  H2O2 | Hydrogen peroxide + L-Methionine -> H2O + L Methionine S oxide | cytosol | - | WP_062707486.1 | -
METSR_S1: L methionine S oxide reductase  trdrd | Reduced thioredoxin + L Methionine S oxide -> H2O + L-Methionine + Oxidized thioredoxin | cytosol | 1.8.4.13, 1.8.4.14 | WP_062707486.1 | -

Genes: WP_062711105.1, WP_062711109.1, WP_062710714.1, WP_062710531.1, WP_062712419.1, WP_062707486.1, WP_062709534.1